UMP biosynthesis via de novo pathway in Amycolatopsis rifamycinica

Class: Pyrimidine metabolism. Proteins placed by automatic annotation (unreviewed entries).

Sub-pathway: (S)-dihydroorotate from bicarbonate
Step 1 of 3: carbamoyl-phosphate synthase (ammonia) (EC 6.3.4.16). Genes: DV20_10955 (A0A066U8N8)
  hydrogencarbonate + NH4(+) + 2 ATP = carbamoyl phosphate + 2 ADP + phosphate + 2 H(+) [RHEA:18029]
Step 1 of 3: carbamoyl-phosphate synthase (glutamine-hydrolyzing) (EC 6.3.5.5); glutaminase (EC 3.5.1.2). Genes: carA (DV20_43260, A0A066TRC0), carA (DV20_08850, A0A066U5A9)
  hydrogencarbonate + L-glutamine + 2 ATP + H2O = carbamoyl phosphate + L-glutamate + 2 ADP + phosphate + 2 H(+) [RHEA:18633]
  L-glutamine + H2O = L-glutamate + NH4(+) [RHEA:15889]
Step 2 of 3: aspartate carbamoyltransferase (EC 2.1.3.2). Genes: pyrB (DV20_43245, A0A066TW06)
  carbamoyl phosphate + L-aspartate = N-carbamoyl-L-aspartate + phosphate + H(+) [RHEA:20013]
Step 3 of 3: dihydroorotase (EC 3.5.2.3). Genes: pyrC (DV20_43250, A0A066TMH3)
  (S)-dihydroorotate + H2O = N-carbamoyl-L-aspartate + H(+) [RHEA:24296]

Sub-pathway: orotate from (S)-dihydroorotate (quinone route)
Step 1 of 1: dihydroorotate dehydrogenase (quinone) (EC 1.3.5.2). Genes: pyrD (DV20_27725, A0A066TVU6)
  (S)-dihydroorotate + a quinone = orotate + a quinol [RHEA:30187]

Sub-pathway: UMP from orotate
Step 1 of 2: orotate phosphoribosyltransferase (EC 2.4.2.10). Genes: pyrE (DV20_34685, A0A066U071)
  orotidine 5'-phosphate + diphosphate = orotate + 5-phospho-alpha-D-ribose 1-diphosphate [RHEA:10380]
Step 2 of 2: orotidine-5'-phosphate decarboxylase (EC 4.1.1.23). Genes: pyrF (DV20_10950, A0A066U438)
  orotidine 5'-phosphate + H(+) = UMP + CO2 [RHEA:11596]

Not placed at a step:
Other members. Genes: DV20_37785 (A0A066TPT9)
